esmolol pharmacodynamics pathway
Heterocephalus glaber, Rat Genome Database Pathway Ontology annotations

The pathway of esmolol-target interaction and of the biochemical or physiological responses to drug. The drug is a selective antagonist of beta adrenergic type 1 receptor. Genetic variations can cause differences in the response of the organism to the drug.

Identifier: PW:0002048
Parent terms: is a esmolol drug pathway
Evidence codes: ISO sequence orthology

Genes annotated directly: ISO from SMPDB (57):
Abcc8, Abcc9, Adrb1, Agtr1, Atp1a1, Atp1a3, Atp1b1, Atp1b2, Atp1b3, Atp1b4, Atp2a2, Cacna1c, Cacna1g, Cacna1h, Cacna2d2, Cacnb1, Calm1, Chrm2, Dlg1, Fxyd2, Hcn4, Itpr1, Kcna5, Kcnd3, Kcne1,
Kcne2, Kcnh2, Kcnip2, Kcnj11, Kcnj2, Kcnj3, Kcnj4, Kcnj5, Kcnj8, Kcnk1, Kcnq1, LOC101710111, LOC101721060, Mylk, Plcb1, Pln, Prkaca, Prkar1a, Ryr2, Slc8a1, Snta1, Sntb1, Sntb2, Tnnc1, Tnni1,
Tnni2, Tnni3, Tnnt1, Tnnt2, Tnnt3, Tpm1, Tpm2
